A KEGG organism pathway
Organism: Henningerozyma blattae (Eukaryotes > Fungi > Ascomycetes > Saccharomycetes)
Projected from a reference pathway through KEGG orthologs, so not all of it need apply to this organism.

Reaction sequence 1
Step 1: D-Galactose <=> alpha-D-Galactose (R10619, EC 5.1.3.3). Catalysed by aldose 1-epimerase: TBLA0I01740 (TBLA_0I01740).
Step 2: alpha-D-Galactose => alpha-D-Galactose 1-phosphate. ATP + alpha-D-Galactose <=> ADP + alpha-D-Galactose 1-phosphate (R01092, EC 2.7.1.6). Catalysed by galactokinase: TBLA0G02800 (TBLA_0G02800), TBLA0I01750 (TBLA_0I01750).
Step 3: alpha-D-Galactose 1-phosphate + UDP-glucose <=> UDP-alpha-D-galactose + D-Glucose 1-phosphate. UDP-glucose + alpha-D-Galactose 1-phosphate <=> D-Glucose 1-phosphate + UDP-alpha-D-galactose (R00955, EC 2.7.7.12). Catalysed by UDPglucose--hexose-1-phosphate uridylyltransferase: TBLA0I01730 (TBLA_0I01730).
Step 4: UDP-alpha-D-galactose <=> UDP-glucose. UDP-glucose <=> UDP-alpha-D-galactose (R00291, EC 5.1.3.2). Catalysed by UDP-glucose 4-epimerase: TBLA0I01740.

Further reactions
* D-Tagatose 6-phosphate <=> D-Tagatose 1,6-bisphosphate. D-Tagatose 6-phosphate + ATP <=> D-Tagatose 1,6-bisphosphate + ADP (R03236, EC 2.7.1.11). Catalysed by 6-phosphofructokinase 1: TBLA0G01660 (TBLA_0G01660), TBLA0B05760 (TBLA_0B05760).
* D-Tagatose 6-phosphate <=> D-Tagatose 1,6-bisphosphate. CTP + D-Tagatose 6-phosphate <=> CDP + D-Tagatose 1,6-bisphosphate (R03237, EC 2.7.1.11). Catalysed by 6-phosphofructokinase 1: TBLA0G01660, TBLA0B05760.
* D-Tagatose 6-phosphate <=> D-Tagatose 1,6-bisphosphate. UTP + D-Tagatose 6-phosphate <=> UDP + D-Tagatose 1,6-bisphosphate (R03238, EC 2.7.1.11). Catalysed by 6-phosphofructokinase 1: TBLA0G01660, TBLA0B05760.
* D-Tagatose 6-phosphate <=> D-Tagatose 1,6-bisphosphate. ITP + D-Tagatose 6-phosphate <=> IDP + D-Tagatose 1,6-bisphosphate (R03239, EC 2.7.1.11). Catalysed by 6-phosphofructokinase 1: TBLA0G01660, TBLA0B05760.
* alpha-D-Glucose <=> alpha-D-Glucose 6-phosphate. ATP + alpha-D-Glucose <=> ADP + alpha-D-Glucose 6-phosphate (R01786, EC 2.7.1.1). Catalysed by hexokinase: TBLA0A05050 (TBLA_0A05050), TBLA0I03540 (TBLA_0I03540), TBLA0A07540 (TBLA_0A07540), TBLA0E00110 (TBLA_0E00110), TBLA0B06320 (TBLA_0B06320).
* D-Glucose 1-phosphate <=> UDP-glucose. UTP + D-Glucose 1-phosphate <=> Diphosphate + UDP-glucose (R00289, EC 2.7.7.9). Catalysed by UTP--glucose-1-phosphate uridylyltransferase: TBLA0G02340 (TBLA_0G02340), TBLA0I01540 (TBLA_0I01540).
* D-Glucose 1-phosphate <=> alpha-D-Glucose 6-phosphate (R00959, EC 5.4.2.2). Catalysed by phosphoglucomutase: TBLA0B09010 (TBLA_0B09010), TBLA0B03250 (TBLA_0B03250), TBLA0I01380 (TBLA_0I01380).

Name of this pathway: Galactose metabolism - Henningerozyma blattae
KEGG pathway tbl00052
Class: Metabolism > Carbohydrate metabolism

Modules complete in this genome
* Galactose degradation, Leloir pathway, galactose => alpha-D-glucose-1P (M00632)
* UDP-Gal biosynthesis, Gal => UDP-Gal (M00554)
